One subsystem of EMBL GEMs Paracoccus isoporae DSM 22220, a genome-scale metabolic model of Paracoccus isoporae DSM 22220: 13 reactions and 17 genes.
The model file names no subsystems; reactions are grouped by the subsystem or pathway that their identifiers have in BiGG, VMH, KEGG or MetaCyc, so a group may be only a fragment of its pathway.

- L-Aspartate + ATP <=> 4-Phospho-L-aspartate + ADP in the cytosol. Aspartate kinase (EC 2.7.2.4), encoded by WP_090520930.1 or WP_090524796.1.
- L-Aspartate 4-semialdehyde + NADP+ + Phosphate <=> 4-Phospho-L-aspartate + H+ + NADPH in the cytosol. Aspartate-semialdehyde dehydrogenase (EC 1.2.1.11), encoded by WP_090520550.1 or WP_090522110.1.
- L-Allo-threonine + NADP+ <=> L-2-Amino-3-oxobutanoate + H+ + NADPH in the cytosol. L-allo-threonine dehydrogenase (EC 1.1.1.381), encoded by WP_090525577.1.
- L-Homoserine + NADP+ <=> L-Aspartate 4-semialdehyde + H+ + NADPH in the cytosol. Homoserine dehydrogenase (NADPH) (EC 1.1.1.3), encoded by WP_090521752.1.
- L-Aspartate 4-semialdehyde + Pyruvate => 2,3-Dihydrodipicolinate + H+ + 2 H2O in the cytosol. Dihydrodipicolinate synthase, encoded by WP_090520574.1 or WP_090524082.1 or WP_090524243.1.
- 2,3-Dihydrodipicolinate + H+ + NADPH => NADP+ + 2,3,4,5-Tetrahydrodipicolinate in the cytosol. Dihydrodipicolinate reductase (NADPH) (EC 1.3.1.26), encoded by WP_090520303.1.
- H2O + Succinyl-CoA + 2,3,4,5-Tetrahydrodipicolinate => CoA + N-Succinyl-2-L-amino-6-oxoheptanedioate in the cytosol. Tetrahydrodipicolinate succinylase (EC 2.3.1.117), encoded by WP_090520082.1.
- 2-Oxoglutarate + N-Succinyl-LL-2,6-diaminoheptanedioate <=> L-Glutamate + N-Succinyl-2-L-amino-6-oxoheptanedioate in the cytosol. Succinyldiaminopimelate transaminase (EC 2.6.1.17), encoded by WP_090522116.1 or WP_090522202.1.
- ATP + L-Homoserine => ADP + H+ + O-Phospho-L-homoserine in the cytosol. Homoserine kinase (EC 2.7.1.39), no gene assigned.
- H2O + O-Phospho-L-homoserine => Phosphate + L-Threonine in the cytosol. Threonine synthase (EC 4.2.3.1), encoded by WP_090520023.1.
- H2O + N-Succinyl-LL-2,6-diaminoheptanedioate => LL-2,6-Diaminoheptanedioate + Succinate in the cytosol. Succinyl-diaminopimelate desuccinylase (EC 3.5.1.18), encoded by WP_090523959.1.
- LL-2,6-Diaminoheptanedioate <=> Meso-2,6-Diaminoheptanedioate in the cytosol. Diaminopimelate epimerase (EC 5.1.1.7), encoded by WP_090524551.1.
- Meso-2,6-Diaminoheptanedioate + H+ => CO2 + L-Lysine in the cytosol. Diaminopimelate decarboxylase (EC 4.1.1.20), encoded by WP_090523718.1.

Subsystem: Threonine and Lysine Metabolism